Organism: Anthoceros agrestis
Source: MapMan bin assignment (PLAZA 5.0)

Ubc13-Uev1 conjugating E2 complex (2):
AagrBONN_evm.TU.Sc2ySwM_344.3295 AagrBONN_evm.TU.Sc2ySwM_344.181

Ligating E3 (3):
AagrBONN_evm.TU.Sc2ySwM_368.1526, AagrBONN_evm.TU.Sc2ySwM_344.4784, AagrBONN_evm.TU.Sc2ySwM_344.4785

MapMan bin: Protein homeostasis > ubiquitin-proteasome system > ubiquitin-fold protein conjugation > ubiquitin conjugation (ubiquitylation) > polyubiquitination
Identifier: 19.2.2.1.5
Parent bin: Protein homeostasis > ubiquitin-proteasome system > ubiquitin-fold protein conjugation > ubiquitin conjugation (ubiquitylation)
Child terms with annotated genes: Protein homeostasis > ubiquitin-proteasome system > ubiquitin-fold protein conjugation > ubiquitin conjugation (ubiquitylation) > polyubiquitination > Ubc13-Uev1 conjugating E2 complex (2); Protein homeostasis > ubiquitin-proteasome system > ubiquitin-fold protein conjugation > ubiquitin conjugation (ubiquitylation) > polyubiquitination > ligating E3 protein (RGLG) (3)
